Transport, extracellular in Clostridium felsineum DSM 794
Subsystem of EMBL GEMs Clostridium felsineum DSM 794, a genome-scale metabolic model of Clostridium felsineum DSM 794. It holds 28 reactions and 17 genes.
The model file names no subsystems; reactions are grouped by the subsystem or pathway that their identifiers have in BiGG, VMH, KEGG or MetaCyc, so a group may be only a fragment of its pathway.

- Acetoacetate [extracellular space] + H+ [extracellular space] <=> Acetoacetate [cytosol] + H+ [cytosol]. Acetoacetate transport via proton symport, no gene assigned.
- Acetaldehyde [extracellular space] <=> Acetaldehyde [cytosol]. Acetaldehyde reversible transport, spontaneous (no gene).
- D Arabinose [extracellular space] <=> D Arabinose [cytosol]. D arabinose reversible transport, no gene assigned.
- L-Arginine [extracellular space] + H+ [extracellular space] => L-Arginine [cytosol] + H+ [cytosol]. L arganine reversible transport via proton symport, encoded by WP_077832257.1 or WP_077894519.1.
- L-Arginine [extracellular space] <=> L-Arginine [cytosol]. ARGtiDF, encoded by WP_077835849.1.
- Benzoate [extracellular space] <=> Benzoate [cytosol]. Benzoate transport (diffusion), spontaneous (no gene).
- 1,5-Diaminopentane [cytosol] + H+ [extracellular space] + L-Lysine [extracellular space] => H+ [cytosol] + L-Lysine [cytosol] + 1,5-Diaminopentane [extracellular space]. Lysine/Cadaverine antiporter, no gene assigned.
- L-Lysine [extracellular space] <=> L-Lysine [cytosol]. LYStiDF, encoded by WP_077835849.1.
- CO2 [extracellular space] <=> CO2 [cytosol]. CO2 transporter via diffusion, spontaneous (no gene).
- Deoxycytidine [extracellular space] + H+ [extracellular space] => Deoxycytidine [cytosol] + H+ [cytosol]. Deoxycytidine transport in via proton symport, encoded by WP_077895544.1.
- H+ [extracellular space] + D-Lactate [extracellular space] <=> H+ [cytosol] + D-Lactate [cytosol]. D lactate transport via proton symport, encoded by WP_077894691.1.
- Glycerol [cytosol] <=> Glycerol [extracellular space]. Glycerol transport via channel, encoded by WP_077836142.1 or WP_077895055.1.
- Glycine [extracellular space] + H+ [extracellular space] <=> Glycine [cytosol] + H+ [cytosol]. Glycine reversible transport via proton symport, encoded by WP_077894346.1 or WP_077895019.1.
- H2O [extracellular space] <=> H2O [cytosol]. H2O transport via diffusion, spontaneous (no gene).
- Hydrogen sulfide [extracellular space] <=> Hydrogen sulfide [cytosol]. H2St, spontaneous (no gene).
- H+ [extracellular space] + Lactose [extracellular space] <=> H+ [cytosol] + Lactose [cytosol]. Lactose transport via proton symport, encoded by WP_077850534.1.
- H+ [extracellular space] + L-Lysine [extracellular space] => H+ [cytosol] + L-Lysine [cytosol]. L lysine reversible transport via proton symport, encoded by WP_077832875.1 or WP_077893259.1.
- H+ [extracellular space] + Melibiose [extracellular space] => H+ [cytosol] + Melibiose [cytosol]. Melibiose transport in via symport, encoded by WP_077836027.1.
- Ammonium [extracellular space] <=> Ammonium [cytosol]. Ammonia reversible transport, encoded by WP_077835121.1 (can also be spontaneous).
- O2 [extracellular space] <=> O2 [cytosol]. O2 transport  diffusion, spontaneous (no gene).
- Ornithine [extracellular space] <=> Ornithine [cytosol]. Ornithine transport via diffusion, encoded by WP_077835849.1.
- H+ [extracellular space] + Phosphate [extracellular space] <=> H+ [cytosol] + Phosphate [cytosol]. Phosphate reversible transport via symport, encoded by WP_077834503.1.
- Spermidine [cytosol] + H+ [extracellular space] => H+ [cytosol] + Spermidine [extracellular space]. Spermidine transport out via proton antiport, encoded by WP_077894860.1.
- H+ [extracellular space] + Succinate [extracellular space] <=> H+ [cytosol] + Succinate [cytosol]. Succinate transport via proton symport, encoded by WP_077894081.1.
- Urea [extracellular space] <=> Urea [cytosol]. Urea transport via facilitate diffusion, no gene assigned.
- H+ [extracellular space] + Uridine [extracellular space] => H+ [cytosol] + Uridine [cytosol]. Uridine transport in via proton symport, encoded by WP_077895544.1.
- 2-Oxoglutarate [cytosol] + L-Malate [extracellular space] <=> L-Malate [cytosol] + 2-Oxoglutarate [extracellular space]. Alpha ketoglutaratemalate transporter, encoded by WP_077894081.1.
- 2-Oxoglutarate [extracellular space] + H+ [extracellular space] <=> 2-Oxoglutarate [cytosol] + H+ [cytosol]. 2 oxoglutarate reversible transport via symport, encoded by WP_077894081.1.

Genes: WP_077894081.1, WP_077832257.1, WP_077894519.1, WP_077835849.1, WP_077895544.1, WP_077894691.1, WP_077836142.1, WP_077895055.1, WP_077894346.1, WP_077895019.1, WP_077850534.1, WP_077832875.1, WP_077893259.1, WP_077836027.1, WP_077835121.1, WP_077834503.1, WP_077894860.1